Pathway: Novobiocin biosynthesis - Alistipes indistinctus
KEGG pathway ait00401
Organism: Alistipes indistinctus (Prokaryotes > Bacteria > Bacteroidota > Alistipes)
Projected from a reference pathway through KEGG orthologs, so not all of it need apply to this organism.
Class: Metabolism > Biosynthesis of other secondary metabolites

Reactions
* L-Tyrosine <=> 3-(4-Hydroxyphenyl)pyruvate. L-Tyrosine + 2-Oxoglutarate <=> 3-(4-Hydroxyphenyl)pyruvate + L-Glutamate (R00734, EC 2.6.1.1, 2.6.1.9). Catalysed by aspartate aminotransferase: aspC2 (AI2BBH_09410); histidinol-phosphate aminotransferase: hisC (AI2BBH_03590).
* Prephenate => 3-(4-Hydroxyphenyl)pyruvate. Prephenate + NAD+ <=> 3-(4-Hydroxyphenyl)pyruvate + CO2 + NADH + H+ (R01728, EC 1.3.1.12). Catalysed by prephenate dehydrogenase: tyrA (AI2BBH_16110).
